ecMitoYeast_batch_w_carriers (mitoYeast-GEM): Glycerophospholipid metabolism (part 4 of 9)
Organism: Saccharomyces cerevisiae S288C
1018 reactions and 41 genes.

361. TAG lipase (1-16:0, 2-16:1, 3-16:0), lipid particle (No5)
   2.2584e-05 holo_prot_P25641 [cytoplasm] + pmet_r_3264 [lipid particle] => H+ [lipid particle] + palmitate [lipid particle] + diglyceride (1-16:0, 2-16:1) [lipid particle]
   Genes: ATG15 [YCR068W]

362. TAG lipase (1-16:0, 2-16:1, 3-16:1), lipid particle (arm)
   triglyceride (1-16:0, 2-16:1, 3-16:1) + H2O => pmet_r_3265  (lipid particle)
   Genes: LDH1 [YBR204C] or TGL4 [YKR089C] or TGL3 [YMR313C] or TGL5 [YOR081C]

363. TAG lipase (1-16:0, 2-16:1, 3-16:1), lipid particle (No1)
   2.2584e-05 holo_prot_P38139 [cytoplasm] + pmet_r_3265 [lipid particle] => H+ [lipid particle] + palmitoleate [lipid particle] + diglyceride (1-16:0, 2-16:1) [lipid particle]
   Genes: LDH1 [YBR204C]

364. TAG lipase (1-16:0, 2-16:1, 3-16:1), lipid particle (No2)
   2.2584e-05 holo_prot_P36165 [cytoplasm] + pmet_r_3265 [lipid particle] => H+ [lipid particle] + palmitoleate [lipid particle] + diglyceride (1-16:0, 2-16:1) [lipid particle]
   Genes: TGL4 [YKR089C]

365. TAG lipase (1-16:0, 2-16:1, 3-16:1), lipid particle (No3)
   2.2584e-05 holo_prot_P40308 [cytoplasm] + pmet_r_3265 [lipid particle] => H+ [lipid particle] + palmitoleate [lipid particle] + diglyceride (1-16:0, 2-16:1) [lipid particle]
   Genes: TGL3 [YMR313C]

366. TAG lipase (1-16:0, 2-16:1, 3-16:1), lipid particle (No4)
   2.2584e-05 holo_prot_Q12043 [cytoplasm] + pmet_r_3265 [lipid particle] => H+ [lipid particle] + palmitoleate [lipid particle] + diglyceride (1-16:0, 2-16:1) [lipid particle]
   Genes: TGL5 [YOR081C]

367. TAG lipase (1-16:0, 2-16:1, 3-18:0), lipid particle (arm)
   triglyceride (1-16:0, 2-16:1, 3-18:0) + H2O => pmet_r_3266  (lipid particle)
   Genes: LDH1 [YBR204C] or TGL4 [YKR089C] or TGL3 [YMR313C] or TGL5 [YOR081C]

368. TAG lipase (1-16:0, 2-16:1, 3-18:0), lipid particle (No1)
   2.2584e-05 holo_prot_P38139 [cytoplasm] + pmet_r_3266 [lipid particle] => H+ [lipid particle] + stearate [lipid particle] + diglyceride (1-16:0, 2-16:1) [lipid particle]
   Genes: LDH1 [YBR204C]

369. TAG lipase (1-16:0, 2-16:1, 3-18:0), lipid particle (No2)
   2.2584e-05 holo_prot_P36165 [cytoplasm] + pmet_r_3266 [lipid particle] => H+ [lipid particle] + stearate [lipid particle] + diglyceride (1-16:0, 2-16:1) [lipid particle]
   Genes: TGL4 [YKR089C]

370. TAG lipase (1-16:0, 2-16:1, 3-18:0), lipid particle (No3)
   2.2584e-05 holo_prot_P40308 [cytoplasm] + pmet_r_3266 [lipid particle] => H+ [lipid particle] + stearate [lipid particle] + diglyceride (1-16:0, 2-16:1) [lipid particle]
   Genes: TGL3 [YMR313C]

371. TAG lipase (1-16:0, 2-16:1, 3-18:0), lipid particle (No4)
   2.2584e-05 holo_prot_Q12043 [cytoplasm] + pmet_r_3266 [lipid particle] => H+ [lipid particle] + stearate [lipid particle] + diglyceride (1-16:0, 2-16:1) [lipid particle]
   Genes: TGL5 [YOR081C]

372. TAG lipase (1-16:0, 2-16:1, 3-18:1), lipid particle (arm)
   triglyceride (1-16:0, 2-16:1, 3-18:1) + H2O => pmet_r_3267  (lipid particle)
   Genes: LDH1 [YBR204C] or TGL4 [YKR089C] or TGL3 [YMR313C] or TGL5 [YOR081C]

373. TAG lipase (1-16:0, 2-16:1, 3-18:1), lipid particle (No1)
   2.2584e-05 holo_prot_P38139 [cytoplasm] + pmet_r_3267 [lipid particle] => H+ [lipid particle] + oleate [lipid particle] + diglyceride (1-16:0, 2-16:1) [lipid particle]
   Genes: LDH1 [YBR204C]

374. TAG lipase (1-16:0, 2-16:1, 3-18:1), lipid particle (No2)
   2.2584e-05 holo_prot_P36165 [cytoplasm] + pmet_r_3267 [lipid particle] => H+ [lipid particle] + oleate [lipid particle] + diglyceride (1-16:0, 2-16:1) [lipid particle]
   Genes: TGL4 [YKR089C]

375. TAG lipase (1-16:0, 2-16:1, 3-18:1), lipid particle (No3)
   2.2584e-05 holo_prot_P40308 [cytoplasm] + pmet_r_3267 [lipid particle] => H+ [lipid particle] + oleate [lipid particle] + diglyceride (1-16:0, 2-16:1) [lipid particle]
   Genes: TGL3 [YMR313C]

376. TAG lipase (1-16:0, 2-16:1, 3-18:1), lipid particle (No4)
   2.2584e-05 holo_prot_Q12043 [cytoplasm] + pmet_r_3267 [lipid particle] => H+ [lipid particle] + oleate [lipid particle] + diglyceride (1-16:0, 2-16:1) [lipid particle]
   Genes: TGL5 [YOR081C]

377. TAG lipase (1-16:1, 2-16:1, 3-16:0), lipid particle (arm)
   triglyceride (1-16:1, 2-16:1, 3-16:0) + H2O => pmet_r_3268  (lipid particle)
   Genes: LDH1 [YBR204C] or TGL4 [YKR089C] or TGL3 [YMR313C] or TGL5 [YOR081C]

378. TAG lipase (1-16:1, 2-16:1, 3-16:0), lipid particle (No1)
   2.2584e-05 holo_prot_P38139 [cytoplasm] + pmet_r_3268 [lipid particle] => H+ [lipid particle] + palmitate [lipid particle] + diglyceride (1-16:1, 2-16:1) [lipid particle]
   Genes: LDH1 [YBR204C]

379. TAG lipase (1-16:1, 2-16:1, 3-16:0), lipid particle (No2)
   2.2584e-05 holo_prot_P36165 [cytoplasm] + pmet_r_3268 [lipid particle] => H+ [lipid particle] + palmitate [lipid particle] + diglyceride (1-16:1, 2-16:1) [lipid particle]
   Genes: TGL4 [YKR089C]

380. TAG lipase (1-16:1, 2-16:1, 3-16:0), lipid particle (No3)
   2.2584e-05 holo_prot_P40308 [cytoplasm] + pmet_r_3268 [lipid particle] => H+ [lipid particle] + palmitate [lipid particle] + diglyceride (1-16:1, 2-16:1) [lipid particle]
   Genes: TGL3 [YMR313C]

381. TAG lipase (1-16:1, 2-16:1, 3-16:0), lipid particle (No4)
   2.2584e-05 holo_prot_Q12043 [cytoplasm] + pmet_r_3268 [lipid particle] => H+ [lipid particle] + palmitate [lipid particle] + diglyceride (1-16:1, 2-16:1) [lipid particle]
   Genes: TGL5 [YOR081C]

382. TAG lipase (1-16:1, 2-16:1, 3-16:1), lipid particle (arm)
   triglyceride (1-16:1, 2-16:1, 3-16:1) + H2O => pmet_r_3269  (lipid particle)
   Genes: LDH1 [YBR204C] or TGL4 [YKR089C] or TGL3 [YMR313C] or TGL5 [YOR081C]

383. TAG lipase (1-16:1, 2-16:1, 3-16:1), lipid particle (No1)
   2.2584e-05 holo_prot_P38139 [cytoplasm] + pmet_r_3269 [lipid particle] => H+ [lipid particle] + palmitoleate [lipid particle] + diglyceride (1-16:1, 2-16:1) [lipid particle]
   Genes: LDH1 [YBR204C]

384. TAG lipase (1-16:1, 2-16:1, 3-16:1), lipid particle (No2)
   2.2584e-05 holo_prot_P36165 [cytoplasm] + pmet_r_3269 [lipid particle] => H+ [lipid particle] + palmitoleate [lipid particle] + diglyceride (1-16:1, 2-16:1) [lipid particle]
   Genes: TGL4 [YKR089C]

385. TAG lipase (1-16:1, 2-16:1, 3-16:1), lipid particle (No3)
   2.2584e-05 holo_prot_P40308 [cytoplasm] + pmet_r_3269 [lipid particle] => H+ [lipid particle] + palmitoleate [lipid particle] + diglyceride (1-16:1, 2-16:1) [lipid particle]
   Genes: TGL3 [YMR313C]

386. TAG lipase (1-16:1, 2-16:1, 3-16:1), lipid particle (No4)
   2.2584e-05 holo_prot_Q12043 [cytoplasm] + pmet_r_3269 [lipid particle] => H+ [lipid particle] + palmitoleate [lipid particle] + diglyceride (1-16:1, 2-16:1) [lipid particle]
   Genes: TGL5 [YOR081C]

387. TAG lipase (1-16:1, 2-16:1, 3-18:0), lipid particle (arm)
   triglyceride (1-16:1, 2-16:1, 3-18:0) + H2O => pmet_r_3270  (lipid particle)
   Genes: LDH1 [YBR204C] or TGL4 [YKR089C] or TGL3 [YMR313C] or TGL5 [YOR081C]

388. TAG lipase (1-16:1, 2-16:1, 3-18:0), lipid particle (No1)
   2.2584e-05 holo_prot_P38139 [cytoplasm] + pmet_r_3270 [lipid particle] => H+ [lipid particle] + stearate [lipid particle] + diglyceride (1-16:1, 2-16:1) [lipid particle]
   Genes: LDH1 [YBR204C]

389. TAG lipase (1-16:1, 2-16:1, 3-18:0), lipid particle (No2)
   2.2584e-05 holo_prot_P36165 [cytoplasm] + pmet_r_3270 [lipid particle] => H+ [lipid particle] + stearate [lipid particle] + diglyceride (1-16:1, 2-16:1) [lipid particle]
   Genes: TGL4 [YKR089C]

390. TAG lipase (1-16:1, 2-16:1, 3-18:0), lipid particle (No3)
   2.2584e-05 holo_prot_P40308 [cytoplasm] + pmet_r_3270 [lipid particle] => H+ [lipid particle] + stearate [lipid particle] + diglyceride (1-16:1, 2-16:1) [lipid particle]
   Genes: TGL3 [YMR313C]

391. TAG lipase (1-16:1, 2-16:1, 3-18:0), lipid particle (No4)
   2.2584e-05 holo_prot_Q12043 [cytoplasm] + pmet_r_3270 [lipid particle] => H+ [lipid particle] + stearate [lipid particle] + diglyceride (1-16:1, 2-16:1) [lipid particle]
   Genes: TGL5 [YOR081C]

392. TAG lipase (1-16:1, 2-16:1, 3-18:1), lipid particle (arm)
   triglyceride (1-16:1, 2-16:1, 3-18:1) + H2O => pmet_r_3271  (lipid particle)
   Genes: LDH1 [YBR204C] or TGL4 [YKR089C] or TGL3 [YMR313C] or TGL5 [YOR081C]

393. TAG lipase (1-16:1, 2-16:1, 3-18:1), lipid particle (No1)
   2.2584e-05 holo_prot_P38139 [cytoplasm] + pmet_r_3271 [lipid particle] => H+ [lipid particle] + oleate [lipid particle] + diglyceride (1-16:1, 2-16:1) [lipid particle]
   Genes: LDH1 [YBR204C]

394. TAG lipase (1-16:1, 2-16:1, 3-18:1), lipid particle (No2)
   2.2584e-05 holo_prot_P36165 [cytoplasm] + pmet_r_3271 [lipid particle] => H+ [lipid particle] + oleate [lipid particle] + diglyceride (1-16:1, 2-16:1) [lipid particle]
   Genes: TGL4 [YKR089C]

395. TAG lipase (1-16:1, 2-16:1, 3-18:1), lipid particle (No3)
   2.2584e-05 holo_prot_P40308 [cytoplasm] + pmet_r_3271 [lipid particle] => H+ [lipid particle] + oleate [lipid particle] + diglyceride (1-16:1, 2-16:1) [lipid particle]
   Genes: TGL3 [YMR313C]

396. TAG lipase (1-16:1, 2-16:1, 3-18:1), lipid particle (No4)
   2.2584e-05 holo_prot_Q12043 [cytoplasm] + pmet_r_3271 [lipid particle] => H+ [lipid particle] + oleate [lipid particle] + diglyceride (1-16:1, 2-16:1) [lipid particle]
   Genes: TGL5 [YOR081C]

397. TAG lipase (1-18:0, 2-16:1, 3-16:0), lipid particle (arm)
   triglyceride (1-18:0, 2-16:1, 3-16:0) + H2O => pmet_r_3272  (lipid particle)
   Genes: LDH1 [YBR204C] or TGL4 [YKR089C] or TGL3 [YMR313C] or TGL5 [YOR081C]

398. TAG lipase (1-18:0, 2-16:1, 3-16:0), lipid particle (No1)
   2.2584e-05 holo_prot_P38139 [cytoplasm] + pmet_r_3272 [lipid particle] => H+ [lipid particle] + palmitate [lipid particle] + diglyceride (1-18:0, 2-16:1) [lipid particle]
   Genes: LDH1 [YBR204C]

399. TAG lipase (1-18:0, 2-16:1, 3-16:0), lipid particle (No2)
   2.2584e-05 holo_prot_P36165 [cytoplasm] + pmet_r_3272 [lipid particle] => H+ [lipid particle] + palmitate [lipid particle] + diglyceride (1-18:0, 2-16:1) [lipid particle]
   Genes: TGL4 [YKR089C]

400. TAG lipase (1-18:0, 2-16:1, 3-16:0), lipid particle (No3)
   2.2584e-05 holo_prot_P40308 [cytoplasm] + pmet_r_3272 [lipid particle] => H+ [lipid particle] + palmitate [lipid particle] + diglyceride (1-18:0, 2-16:1) [lipid particle]
   Genes: TGL3 [YMR313C]

401. TAG lipase (1-18:0, 2-16:1, 3-16:0), lipid particle (No4)
   2.2584e-05 holo_prot_Q12043 [cytoplasm] + pmet_r_3272 [lipid particle] => H+ [lipid particle] + palmitate [lipid particle] + diglyceride (1-18:0, 2-16:1) [lipid particle]
   Genes: TGL5 [YOR081C]

402. TAG lipase (1-18:0, 2-16:1, 3-16:1), lipid particle (arm)
   triglyceride (1-18:0, 2-16:1, 3-16:1) + H2O => pmet_r_3273  (lipid particle)
   Genes: LDH1 [YBR204C] or TGL4 [YKR089C] or TGL3 [YMR313C] or TGL5 [YOR081C]

403. TAG lipase (1-18:0, 2-16:1, 3-16:1), lipid particle (No1)
   2.2584e-05 holo_prot_P38139 [cytoplasm] + pmet_r_3273 [lipid particle] => H+ [lipid particle] + palmitoleate [lipid particle] + diglyceride (1-18:0, 2-16:1) [lipid particle]
   Genes: LDH1 [YBR204C]

404. TAG lipase (1-18:0, 2-16:1, 3-16:1), lipid particle (No2)
   2.2584e-05 holo_prot_P36165 [cytoplasm] + pmet_r_3273 [lipid particle] => H+ [lipid particle] + palmitoleate [lipid particle] + diglyceride (1-18:0, 2-16:1) [lipid particle]
   Genes: TGL4 [YKR089C]

405. TAG lipase (1-18:0, 2-16:1, 3-16:1), lipid particle (No3)
   2.2584e-05 holo_prot_P40308 [cytoplasm] + pmet_r_3273 [lipid particle] => H+ [lipid particle] + palmitoleate [lipid particle] + diglyceride (1-18:0, 2-16:1) [lipid particle]
   Genes: TGL3 [YMR313C]

406. TAG lipase (1-18:0, 2-16:1, 3-16:1), lipid particle (No4)
   2.2584e-05 holo_prot_Q12043 [cytoplasm] + pmet_r_3273 [lipid particle] => H+ [lipid particle] + palmitoleate [lipid particle] + diglyceride (1-18:0, 2-16:1) [lipid particle]
   Genes: TGL5 [YOR081C]

407. TAG lipase (1-18:0, 2-16:1, 3-18:0), lipid particle (arm)
   triglyceride (1-18:0, 2-16:1, 3-18:0) + H2O => pmet_r_3274  (lipid particle)
   Genes: LDH1 [YBR204C] or TGL4 [YKR089C] or TGL3 [YMR313C] or TGL5 [YOR081C]

408. TAG lipase (1-18:0, 2-16:1, 3-18:0), lipid particle (No1)
   2.2584e-05 holo_prot_P38139 [cytoplasm] + pmet_r_3274 [lipid particle] => H+ [lipid particle] + stearate [lipid particle] + diglyceride (1-18:0, 2-16:1) [lipid particle]
   Genes: LDH1 [YBR204C]

409. TAG lipase (1-18:0, 2-16:1, 3-18:0), lipid particle (No2)
   2.2584e-05 holo_prot_P36165 [cytoplasm] + pmet_r_3274 [lipid particle] => H+ [lipid particle] + stearate [lipid particle] + diglyceride (1-18:0, 2-16:1) [lipid particle]
   Genes: TGL4 [YKR089C]

410. TAG lipase (1-18:0, 2-16:1, 3-18:0), lipid particle (No3)
   2.2584e-05 holo_prot_P40308 [cytoplasm] + pmet_r_3274 [lipid particle] => H+ [lipid particle] + stearate [lipid particle] + diglyceride (1-18:0, 2-16:1) [lipid particle]
   Genes: TGL3 [YMR313C]

411. TAG lipase (1-18:0, 2-16:1, 3-18:0), lipid particle (No4)
   2.2584e-05 holo_prot_Q12043 [cytoplasm] + pmet_r_3274 [lipid particle] => H+ [lipid particle] + stearate [lipid particle] + diglyceride (1-18:0, 2-16:1) [lipid particle]
   Genes: TGL5 [YOR081C]

412. TAG lipase (1-18:0, 2-16:1, 3-18:1), lipid particle (arm)
   triglyceride (1-18:0, 2-16:1, 3-18:1) + H2O => pmet_r_3275  (lipid particle)
   Genes: LDH1 [YBR204C] or TGL4 [YKR089C] or TGL3 [YMR313C] or TGL5 [YOR081C]

413. TAG lipase (1-18:0, 2-16:1, 3-18:1), lipid particle (No1)
   2.2584e-05 holo_prot_P38139 [cytoplasm] + pmet_r_3275 [lipid particle] => H+ [lipid particle] + oleate [lipid particle] + diglyceride (1-18:0, 2-16:1) [lipid particle]
   Genes: LDH1 [YBR204C]

414. TAG lipase (1-18:0, 2-16:1, 3-18:1), lipid particle (No2)
   2.2584e-05 holo_prot_P36165 [cytoplasm] + pmet_r_3275 [lipid particle] => H+ [lipid particle] + oleate [lipid particle] + diglyceride (1-18:0, 2-16:1) [lipid particle]
   Genes: TGL4 [YKR089C]

415. TAG lipase (1-18:0, 2-16:1, 3-18:1), lipid particle (No3)
   2.2584e-05 holo_prot_P40308 [cytoplasm] + pmet_r_3275 [lipid particle] => H+ [lipid particle] + oleate [lipid particle] + diglyceride (1-18:0, 2-16:1) [lipid particle]
   Genes: TGL3 [YMR313C]

416. TAG lipase (1-18:0, 2-16:1, 3-18:1), lipid particle (No4)
   2.2584e-05 holo_prot_Q12043 [cytoplasm] + pmet_r_3275 [lipid particle] => H+ [lipid particle] + oleate [lipid particle] + diglyceride (1-18:0, 2-16:1) [lipid particle]
   Genes: TGL5 [YOR081C]

417. TAG lipase (1-18:1, 2-16:1, 3-16:0), lipid particle (arm)
   triglyceride (1-18:1, 2-16:1, 3-16:0) + H2O => pmet_r_3276  (lipid particle)
   Genes: LDH1 [YBR204C] or TGL4 [YKR089C] or TGL3 [YMR313C] or TGL5 [YOR081C]

418. TAG lipase (1-18:1, 2-16:1, 3-16:0), lipid particle (No1)
   2.2584e-05 holo_prot_P38139 [cytoplasm] + pmet_r_3276 [lipid particle] => H+ [lipid particle] + palmitate [lipid particle] + diglyceride (1-18:1, 2-16:1) [lipid particle]
   Genes: LDH1 [YBR204C]

419. TAG lipase (1-18:1, 2-16:1, 3-16:0), lipid particle (No2)
   2.2584e-05 holo_prot_P36165 [cytoplasm] + pmet_r_3276 [lipid particle] => H+ [lipid particle] + palmitate [lipid particle] + diglyceride (1-18:1, 2-16:1) [lipid particle]
   Genes: TGL4 [YKR089C]

420. TAG lipase (1-18:1, 2-16:1, 3-16:0), lipid particle (No3)
   2.2584e-05 holo_prot_P40308 [cytoplasm] + pmet_r_3276 [lipid particle] => H+ [lipid particle] + palmitate [lipid particle] + diglyceride (1-18:1, 2-16:1) [lipid particle]
   Genes: TGL3 [YMR313C]

421. TAG lipase (1-18:1, 2-16:1, 3-16:0), lipid particle (No4)
   2.2584e-05 holo_prot_Q12043 [cytoplasm] + pmet_r_3276 [lipid particle] => H+ [lipid particle] + palmitate [lipid particle] + diglyceride (1-18:1, 2-16:1) [lipid particle]
   Genes: TGL5 [YOR081C]

422. TAG lipase (1-18:1, 2-16:1, 3-16:1), lipid particle (arm)
   triglyceride (1-18:1, 2-16:1, 3-16:1) + H2O => pmet_r_3277  (lipid particle)
   Genes: LDH1 [YBR204C] or TGL4 [YKR089C] or TGL3 [YMR313C] or TGL5 [YOR081C]

423. TAG lipase (1-18:1, 2-16:1, 3-16:1), lipid particle (No1)
   2.2584e-05 holo_prot_P38139 [cytoplasm] + pmet_r_3277 [lipid particle] => H+ [lipid particle] + palmitoleate [lipid particle] + diglyceride (1-18:1, 2-16:1) [lipid particle]
   Genes: LDH1 [YBR204C]

424. TAG lipase (1-18:1, 2-16:1, 3-16:1), lipid particle (No2)
   2.2584e-05 holo_prot_P36165 [cytoplasm] + pmet_r_3277 [lipid particle] => H+ [lipid particle] + palmitoleate [lipid particle] + diglyceride (1-18:1, 2-16:1) [lipid particle]
   Genes: TGL4 [YKR089C]

425. TAG lipase (1-18:1, 2-16:1, 3-16:1), lipid particle (No3)
   2.2584e-05 holo_prot_P40308 [cytoplasm] + pmet_r_3277 [lipid particle] => H+ [lipid particle] + palmitoleate [lipid particle] + diglyceride (1-18:1, 2-16:1) [lipid particle]
   Genes: TGL3 [YMR313C]

426. TAG lipase (1-18:1, 2-16:1, 3-16:1), lipid particle (No4)
   2.2584e-05 holo_prot_Q12043 [cytoplasm] + pmet_r_3277 [lipid particle] => H+ [lipid particle] + palmitoleate [lipid particle] + diglyceride (1-18:1, 2-16:1) [lipid particle]
   Genes: TGL5 [YOR081C]

427. TAG lipase (1-18:1, 2-16:1, 3-18:0), lipid particle (arm)
   triglyceride (1-18:1, 2-16:1, 3-18:0) + H2O => pmet_r_3278  (lipid particle)
   Genes: LDH1 [YBR204C] or TGL4 [YKR089C] or TGL3 [YMR313C] or TGL5 [YOR081C]

428. TAG lipase (1-18:1, 2-16:1, 3-18:0), lipid particle (No1)
   2.2584e-05 holo_prot_P38139 [cytoplasm] + pmet_r_3278 [lipid particle] => H+ [lipid particle] + stearate [lipid particle] + diglyceride (1-18:1, 2-16:1) [lipid particle]
   Genes: LDH1 [YBR204C]

429. TAG lipase (1-18:1, 2-16:1, 3-18:0), lipid particle (No2)
   2.2584e-05 holo_prot_P36165 [cytoplasm] + pmet_r_3278 [lipid particle] => H+ [lipid particle] + stearate [lipid particle] + diglyceride (1-18:1, 2-16:1) [lipid particle]
   Genes: TGL4 [YKR089C]

430. TAG lipase (1-18:1, 2-16:1, 3-18:0), lipid particle (No3)
   2.2584e-05 holo_prot_P40308 [cytoplasm] + pmet_r_3278 [lipid particle] => H+ [lipid particle] + stearate [lipid particle] + diglyceride (1-18:1, 2-16:1) [lipid particle]
   Genes: TGL3 [YMR313C]

431. TAG lipase (1-18:1, 2-16:1, 3-18:0), lipid particle (No4)
   2.2584e-05 holo_prot_Q12043 [cytoplasm] + pmet_r_3278 [lipid particle] => H+ [lipid particle] + stearate [lipid particle] + diglyceride (1-18:1, 2-16:1) [lipid particle]
   Genes: TGL5 [YOR081C]

432. TAG lipase (1-18:1, 2-16:1, 3-18:1), lipid particle (arm)
   triglyceride (1-18:1, 2-16:1, 3-18:1) + H2O => pmet_r_3279  (lipid particle)
   Genes: LDH1 [YBR204C] or TGL4 [YKR089C] or TGL3 [YMR313C] or TGL5 [YOR081C]

433. TAG lipase (1-18:1, 2-16:1, 3-18:1), lipid particle (No1)
   2.2584e-05 holo_prot_P38139 [cytoplasm] + pmet_r_3279 [lipid particle] => H+ [lipid particle] + oleate [lipid particle] + diglyceride (1-18:1, 2-16:1) [lipid particle]
   Genes: LDH1 [YBR204C]

434. TAG lipase (1-18:1, 2-16:1, 3-18:1), lipid particle (No2)
   2.2584e-05 holo_prot_P36165 [cytoplasm] + pmet_r_3279 [lipid particle] => H+ [lipid particle] + oleate [lipid particle] + diglyceride (1-18:1, 2-16:1) [lipid particle]
   Genes: TGL4 [YKR089C]

435. TAG lipase (1-18:1, 2-16:1, 3-18:1), lipid particle (No3)
   2.2584e-05 holo_prot_P40308 [cytoplasm] + pmet_r_3279 [lipid particle] => H+ [lipid particle] + oleate [lipid particle] + diglyceride (1-18:1, 2-16:1) [lipid particle]
   Genes: TGL3 [YMR313C]

436. TAG lipase (1-18:1, 2-16:1, 3-18:1), lipid particle (No4)
   2.2584e-05 holo_prot_Q12043 [cytoplasm] + pmet_r_3279 [lipid particle] => H+ [lipid particle] + oleate [lipid particle] + diglyceride (1-18:1, 2-16:1) [lipid particle]
   Genes: TGL5 [YOR081C]

437. TAG lipase (1-16:0, 2-18:1, 3-16:0), lipid particle (arm)
   triglyceride (1-16:0, 2-18:1, 3-16:0) + H2O => pmet_r_3280  (lipid particle)
   Genes: LDH1 [YBR204C] or TGL4 [YKR089C] or TGL3 [YMR313C] or TGL5 [YOR081C]

438. TAG lipase (1-16:0, 2-18:1, 3-16:0), lipid particle (No1)
   2.2584e-05 holo_prot_P38139 [cytoplasm] + pmet_r_3280 [lipid particle] => H+ [lipid particle] + palmitate [lipid particle] + diglyceride (1-16:0, 2-18:1) [lipid particle]
   Genes: LDH1 [YBR204C]

439. TAG lipase (1-16:0, 2-18:1, 3-16:0), lipid particle (No2)
   2.2584e-05 holo_prot_P36165 [cytoplasm] + pmet_r_3280 [lipid particle] => H+ [lipid particle] + palmitate [lipid particle] + diglyceride (1-16:0, 2-18:1) [lipid particle]
   Genes: TGL4 [YKR089C]

440. TAG lipase (1-16:0, 2-18:1, 3-16:0), lipid particle (No3)
   2.2584e-05 holo_prot_P40308 [cytoplasm] + pmet_r_3280 [lipid particle] => H+ [lipid particle] + palmitate [lipid particle] + diglyceride (1-16:0, 2-18:1) [lipid particle]
   Genes: TGL3 [YMR313C]

441. TAG lipase (1-16:0, 2-18:1, 3-16:0), lipid particle (No4)
   2.2584e-05 holo_prot_Q12043 [cytoplasm] + pmet_r_3280 [lipid particle] => H+ [lipid particle] + palmitate [lipid particle] + diglyceride (1-16:0, 2-18:1) [lipid particle]
   Genes: TGL5 [YOR081C]

442. TAG lipase (1-16:0, 2-18:1, 3-16:1), lipid particle (arm)
   triglyceride (1-16:0, 2-18:1, 3-16:1) + H2O => pmet_r_3281  (lipid particle)
   Genes: LDH1 [YBR204C] or TGL4 [YKR089C] or TGL3 [YMR313C] or TGL5 [YOR081C]

443. TAG lipase (1-16:0, 2-18:1, 3-16:1), lipid particle (No1)
   2.2584e-05 holo_prot_P38139 [cytoplasm] + pmet_r_3281 [lipid particle] => H+ [lipid particle] + palmitoleate [lipid particle] + diglyceride (1-16:0, 2-18:1) [lipid particle]
   Genes: LDH1 [YBR204C]

444. TAG lipase (1-16:0, 2-18:1, 3-16:1), lipid particle (No2)
   2.2584e-05 holo_prot_P36165 [cytoplasm] + pmet_r_3281 [lipid particle] => H+ [lipid particle] + palmitoleate [lipid particle] + diglyceride (1-16:0, 2-18:1) [lipid particle]
   Genes: TGL4 [YKR089C]

445. TAG lipase (1-16:0, 2-18:1, 3-16:1), lipid particle (No3)
   2.2584e-05 holo_prot_P40308 [cytoplasm] + pmet_r_3281 [lipid particle] => H+ [lipid particle] + palmitoleate [lipid particle] + diglyceride (1-16:0, 2-18:1) [lipid particle]
   Genes: TGL3 [YMR313C]

446. TAG lipase (1-16:0, 2-18:1, 3-16:1), lipid particle (No4)
   2.2584e-05 holo_prot_Q12043 [cytoplasm] + pmet_r_3281 [lipid particle] => H+ [lipid particle] + palmitoleate [lipid particle] + diglyceride (1-16:0, 2-18:1) [lipid particle]
   Genes: TGL5 [YOR081C]

447. TAG lipase (1-16:0, 2-18:1, 3-18:0), lipid particle (arm)
   triglyceride (1-16:0, 2-18:1, 3-18:0) + H2O => pmet_r_3282  (lipid particle)
   Genes: LDH1 [YBR204C] or TGL4 [YKR089C] or TGL3 [YMR313C] or TGL5 [YOR081C]

448. TAG lipase (1-16:0, 2-18:1, 3-18:0), lipid particle (No1)
   2.2584e-05 holo_prot_P38139 [cytoplasm] + pmet_r_3282 [lipid particle] => H+ [lipid particle] + stearate [lipid particle] + diglyceride (1-16:0, 2-18:1) [lipid particle]
   Genes: LDH1 [YBR204C]

449. TAG lipase (1-16:0, 2-18:1, 3-18:0), lipid particle (No2)
   2.2584e-05 holo_prot_P36165 [cytoplasm] + pmet_r_3282 [lipid particle] => H+ [lipid particle] + stearate [lipid particle] + diglyceride (1-16:0, 2-18:1) [lipid particle]
   Genes: TGL4 [YKR089C]

450. TAG lipase (1-16:0, 2-18:1, 3-18:0), lipid particle (No3)
   2.2584e-05 holo_prot_P40308 [cytoplasm] + pmet_r_3282 [lipid particle] => H+ [lipid particle] + stearate [lipid particle] + diglyceride (1-16:0, 2-18:1) [lipid particle]
   Genes: TGL3 [YMR313C]

451. TAG lipase (1-16:0, 2-18:1, 3-18:0), lipid particle (No4)
   2.2584e-05 holo_prot_Q12043 [cytoplasm] + pmet_r_3282 [lipid particle] => H+ [lipid particle] + stearate [lipid particle] + diglyceride (1-16:0, 2-18:1) [lipid particle]
   Genes: TGL5 [YOR081C]

452. TAG lipase (1-16:0, 2-18:1, 3-18:1), lipid particle (arm)
   triglyceride (1-16:0, 2-18:1, 3-18:1) + H2O => pmet_r_3283  (lipid particle)
   Genes: LDH1 [YBR204C] or TGL4 [YKR089C] or TGL3 [YMR313C] or TGL5 [YOR081C]

453. TAG lipase (1-16:0, 2-18:1, 3-18:1), lipid particle (No1)
   2.2584e-05 holo_prot_P38139 [cytoplasm] + pmet_r_3283 [lipid particle] => H+ [lipid particle] + oleate [lipid particle] + diglyceride (1-16:0, 2-18:1) [lipid particle]
   Genes: LDH1 [YBR204C]

454. TAG lipase (1-16:0, 2-18:1, 3-18:1), lipid particle (No2)
   2.2584e-05 holo_prot_P36165 [cytoplasm] + pmet_r_3283 [lipid particle] => H+ [lipid particle] + oleate [lipid particle] + diglyceride (1-16:0, 2-18:1) [lipid particle]
   Genes: TGL4 [YKR089C]

455. TAG lipase (1-16:0, 2-18:1, 3-18:1), lipid particle (No3)
   2.2584e-05 holo_prot_P40308 [cytoplasm] + pmet_r_3283 [lipid particle] => H+ [lipid particle] + oleate [lipid particle] + diglyceride (1-16:0, 2-18:1) [lipid particle]
   Genes: TGL3 [YMR313C]

456. TAG lipase (1-16:0, 2-18:1, 3-18:1), lipid particle (No4)
   2.2584e-05 holo_prot_Q12043 [cytoplasm] + pmet_r_3283 [lipid particle] => H+ [lipid particle] + oleate [lipid particle] + diglyceride (1-16:0, 2-18:1) [lipid particle]
   Genes: TGL5 [YOR081C]

457. TAG lipase (1-16:1, 2-18:1, 3-16:0), lipid particle (arm)
   triglyceride (1-16:1, 2-18:1, 3-16:0) + H2O => pmet_r_3284  (lipid particle)
   Genes: LDH1 [YBR204C] or TGL4 [YKR089C] or TGL3 [YMR313C] or TGL5 [YOR081C]

458. TAG lipase (1-16:1, 2-18:1, 3-16:0), lipid particle (No1)
   2.2584e-05 holo_prot_P38139 [cytoplasm] + pmet_r_3284 [lipid particle] => H+ [lipid particle] + palmitate [lipid particle] + diglyceride (1-16:1, 2-18:1) [lipid particle]
   Genes: LDH1 [YBR204C]

459. TAG lipase (1-16:1, 2-18:1, 3-16:0), lipid particle (No2)
   2.2584e-05 holo_prot_P36165 [cytoplasm] + pmet_r_3284 [lipid particle] => H+ [lipid particle] + palmitate [lipid particle] + diglyceride (1-16:1, 2-18:1) [lipid particle]
   Genes: TGL4 [YKR089C]

460. TAG lipase (1-16:1, 2-18:1, 3-16:0), lipid particle (No3)
   2.2584e-05 holo_prot_P40308 [cytoplasm] + pmet_r_3284 [lipid particle] => H+ [lipid particle] + palmitate [lipid particle] + diglyceride (1-16:1, 2-18:1) [lipid particle]
   Genes: TGL3 [YMR313C]

461. TAG lipase (1-16:1, 2-18:1, 3-16:0), lipid particle (No4)
   2.2584e-05 holo_prot_Q12043 [cytoplasm] + pmet_r_3284 [lipid particle] => H+ [lipid particle] + palmitate [lipid particle] + diglyceride (1-16:1, 2-18:1) [lipid particle]
   Genes: TGL5 [YOR081C]

462. TAG lipase (1-16:1, 2-18:1, 3-16:1), lipid particle (arm)
   triglyceride (1-16:1, 2-18:1, 3-16:1) + H2O => pmet_r_3285  (lipid particle)
   Genes: LDH1 [YBR204C] or TGL4 [YKR089C] or TGL3 [YMR313C] or TGL5 [YOR081C]

463. TAG lipase (1-16:1, 2-18:1, 3-16:1), lipid particle (No1)
   2.2584e-05 holo_prot_P38139 [cytoplasm] + pmet_r_3285 [lipid particle] => H+ [lipid particle] + palmitoleate [lipid particle] + diglyceride (1-16:1, 2-18:1) [lipid particle]
   Genes: LDH1 [YBR204C]

464. TAG lipase (1-16:1, 2-18:1, 3-16:1), lipid particle (No2)
   2.2584e-05 holo_prot_P36165 [cytoplasm] + pmet_r_3285 [lipid particle] => H+ [lipid particle] + palmitoleate [lipid particle] + diglyceride (1-16:1, 2-18:1) [lipid particle]
   Genes: TGL4 [YKR089C]

465. TAG lipase (1-16:1, 2-18:1, 3-16:1), lipid particle (No3)
   2.2584e-05 holo_prot_P40308 [cytoplasm] + pmet_r_3285 [lipid particle] => H+ [lipid particle] + palmitoleate [lipid particle] + diglyceride (1-16:1, 2-18:1) [lipid particle]
   Genes: TGL3 [YMR313C]

466. TAG lipase (1-16:1, 2-18:1, 3-16:1), lipid particle (No4)
   2.2584e-05 holo_prot_Q12043 [cytoplasm] + pmet_r_3285 [lipid particle] => H+ [lipid particle] + palmitoleate [lipid particle] + diglyceride (1-16:1, 2-18:1) [lipid particle]
   Genes: TGL5 [YOR081C]

467. TAG lipase (1-16:1, 2-18:1, 3-18:0), lipid particle (arm)
   triglyceride (1-16:1, 2-18:1, 3-18:0) + H2O => pmet_r_3286  (lipid particle)
   Genes: LDH1 [YBR204C] or TGL4 [YKR089C] or TGL3 [YMR313C] or TGL5 [YOR081C]

468. TAG lipase (1-16:1, 2-18:1, 3-18:0), lipid particle (No1)
   2.2584e-05 holo_prot_P38139 [cytoplasm] + pmet_r_3286 [lipid particle] => H+ [lipid particle] + stearate [lipid particle] + diglyceride (1-16:1, 2-18:1) [lipid particle]
   Genes: LDH1 [YBR204C]

469. TAG lipase (1-16:1, 2-18:1, 3-18:0), lipid particle (No2)
   2.2584e-05 holo_prot_P36165 [cytoplasm] + pmet_r_3286 [lipid particle] => H+ [lipid particle] + stearate [lipid particle] + diglyceride (1-16:1, 2-18:1) [lipid particle]
   Genes: TGL4 [YKR089C]

470. TAG lipase (1-16:1, 2-18:1, 3-18:0), lipid particle (No3)
   2.2584e-05 holo_prot_P40308 [cytoplasm] + pmet_r_3286 [lipid particle] => H+ [lipid particle] + stearate [lipid particle] + diglyceride (1-16:1, 2-18:1) [lipid particle]
   Genes: TGL3 [YMR313C]

471. TAG lipase (1-16:1, 2-18:1, 3-18:0), lipid particle (No4)
   2.2584e-05 holo_prot_Q12043 [cytoplasm] + pmet_r_3286 [lipid particle] => H+ [lipid particle] + stearate [lipid particle] + diglyceride (1-16:1, 2-18:1) [lipid particle]
   Genes: TGL5 [YOR081C]

472. TAG lipase (1-16:1, 2-18:1, 3-18:1), lipid particle (arm)
   triglyceride (1-16:1, 2-18:1, 3-18:1) + H2O => pmet_r_3287  (lipid particle)
   Genes: LDH1 [YBR204C] or TGL4 [YKR089C] or TGL3 [YMR313C] or TGL5 [YOR081C]

473. TAG lipase (1-16:1, 2-18:1, 3-18:1), lipid particle (No1)
   2.2584e-05 holo_prot_P38139 [cytoplasm] + pmet_r_3287 [lipid particle] => H+ [lipid particle] + oleate [lipid particle] + diglyceride (1-16:1, 2-18:1) [lipid particle]
   Genes: LDH1 [YBR204C]

474. TAG lipase (1-16:1, 2-18:1, 3-18:1), lipid particle (No2)
   2.2584e-05 holo_prot_P36165 [cytoplasm] + pmet_r_3287 [lipid particle] => H+ [lipid particle] + oleate [lipid particle] + diglyceride (1-16:1, 2-18:1) [lipid particle]
   Genes: TGL4 [YKR089C]

475. TAG lipase (1-16:1, 2-18:1, 3-18:1), lipid particle (No3)
   2.2584e-05 holo_prot_P40308 [cytoplasm] + pmet_r_3287 [lipid particle] => H+ [lipid particle] + oleate [lipid particle] + diglyceride (1-16:1, 2-18:1) [lipid particle]
   Genes: TGL3 [YMR313C]

476. TAG lipase (1-16:1, 2-18:1, 3-18:1), lipid particle (No4)
   2.2584e-05 holo_prot_Q12043 [cytoplasm] + pmet_r_3287 [lipid particle] => H+ [lipid particle] + oleate [lipid particle] + diglyceride (1-16:1, 2-18:1) [lipid particle]
   Genes: TGL5 [YOR081C]

477. TAG lipase (1-18:0, 2-18:1, 3-16:0), lipid particle (arm)
   triglyceride (1-18:0, 2-18:1, 3-16:0) + H2O => pmet_r_3288  (lipid particle)
   Genes: LDH1 [YBR204C] or TGL4 [YKR089C] or TGL3 [YMR313C] or TGL5 [YOR081C]

478. TAG lipase (1-18:0, 2-18:1, 3-16:0), lipid particle (No1)
   2.2584e-05 holo_prot_P38139 [cytoplasm] + pmet_r_3288 [lipid particle] => H+ [lipid particle] + palmitate [lipid particle] + diglyceride (1-18:0, 2-18:1) [lipid particle]
   Genes: LDH1 [YBR204C]

479. TAG lipase (1-18:0, 2-18:1, 3-16:0), lipid particle (No2)
   2.2584e-05 holo_prot_P36165 [cytoplasm] + pmet_r_3288 [lipid particle] => H+ [lipid particle] + palmitate [lipid particle] + diglyceride (1-18:0, 2-18:1) [lipid particle]
   Genes: TGL4 [YKR089C]

480. TAG lipase (1-18:0, 2-18:1, 3-16:0), lipid particle (No3)
   2.2584e-05 holo_prot_P40308 [cytoplasm] + pmet_r_3288 [lipid particle] => H+ [lipid particle] + palmitate [lipid particle] + diglyceride (1-18:0, 2-18:1) [lipid particle]
   Genes: TGL3 [YMR313C]

481. TAG lipase (1-18:0, 2-18:1, 3-16:0), lipid particle (No4)
   2.2584e-05 holo_prot_Q12043 [cytoplasm] + pmet_r_3288 [lipid particle] => H+ [lipid particle] + palmitate [lipid particle] + diglyceride (1-18:0, 2-18:1) [lipid particle]
   Genes: TGL5 [YOR081C]

482. TAG lipase (1-18:0, 2-18:1, 3-16:1), lipid particle (arm)
   triglyceride (1-18:0, 2-18:1, 3-16:1) + H2O => pmet_r_3289  (lipid particle)
   Genes: LDH1 [YBR204C] or TGL4 [YKR089C] or TGL3 [YMR313C] or TGL5 [YOR081C]

483. TAG lipase (1-18:0, 2-18:1, 3-16:1), lipid particle (No1)
   2.2584e-05 holo_prot_P38139 [cytoplasm] + pmet_r_3289 [lipid particle] => H+ [lipid particle] + palmitoleate [lipid particle] + diglyceride (1-18:0, 2-18:1) [lipid particle]
   Genes: LDH1 [YBR204C]

484. TAG lipase (1-18:0, 2-18:1, 3-16:1), lipid particle (No2)
   2.2584e-05 holo_prot_P36165 [cytoplasm] + pmet_r_3289 [lipid particle] => H+ [lipid particle] + palmitoleate [lipid particle] + diglyceride (1-18:0, 2-18:1) [lipid particle]
   Genes: TGL4 [YKR089C]

485. TAG lipase (1-18:0, 2-18:1, 3-16:1), lipid particle (No3)
   2.2584e-05 holo_prot_P40308 [cytoplasm] + pmet_r_3289 [lipid particle] => H+ [lipid particle] + palmitoleate [lipid particle] + diglyceride (1-18:0, 2-18:1) [lipid particle]
   Genes: TGL3 [YMR313C]

486. TAG lipase (1-18:0, 2-18:1, 3-16:1), lipid particle (No4)
   2.2584e-05 holo_prot_Q12043 [cytoplasm] + pmet_r_3289 [lipid particle] => H+ [lipid particle] + palmitoleate [lipid particle] + diglyceride (1-18:0, 2-18:1) [lipid particle]
   Genes: TGL5 [YOR081C]

487. TAG lipase (1-18:0, 2-18:1, 3-18:0), lipid particle (arm)
   triglyceride (1-18:0, 2-18:1, 3-18:0) + H2O => pmet_r_3290  (lipid particle)
   Genes: LDH1 [YBR204C] or TGL4 [YKR089C] or TGL3 [YMR313C] or TGL5 [YOR081C]

488. TAG lipase (1-18:0, 2-18:1, 3-18:0), lipid particle (No1)
   2.2584e-05 holo_prot_P38139 [cytoplasm] + pmet_r_3290 [lipid particle] => H+ [lipid particle] + stearate [lipid particle] + diglyceride (1-18:0, 2-18:1) [lipid particle]
   Genes: LDH1 [YBR204C]

489. TAG lipase (1-18:0, 2-18:1, 3-18:0), lipid particle (No2)
   2.2584e-05 holo_prot_P36165 [cytoplasm] + pmet_r_3290 [lipid particle] => H+ [lipid particle] + stearate [lipid particle] + diglyceride (1-18:0, 2-18:1) [lipid particle]
   Genes: TGL4 [YKR089C]

490. TAG lipase (1-18:0, 2-18:1, 3-18:0), lipid particle (No3)
   2.2584e-05 holo_prot_P40308 [cytoplasm] + pmet_r_3290 [lipid particle] => H+ [lipid particle] + stearate [lipid particle] + diglyceride (1-18:0, 2-18:1) [lipid particle]
   Genes: TGL3 [YMR313C]

491. TAG lipase (1-18:0, 2-18:1, 3-18:0), lipid particle (No4)
   2.2584e-05 holo_prot_Q12043 [cytoplasm] + pmet_r_3290 [lipid particle] => H+ [lipid particle] + stearate [lipid particle] + diglyceride (1-18:0, 2-18:1) [lipid particle]
   Genes: TGL5 [YOR081C]

492. TAG lipase (1-18:0, 2-18:1, 3-18:1), lipid particle (arm)
   triglyceride (1-18:0, 2-18:1, 3-18:1) + H2O => pmet_r_3291  (lipid particle)
   Genes: LDH1 [YBR204C] or TGL4 [YKR089C] or TGL3 [YMR313C] or TGL5 [YOR081C]

493. TAG lipase (1-18:0, 2-18:1, 3-18:1), lipid particle (No1)
   2.2584e-05 holo_prot_P38139 [cytoplasm] + pmet_r_3291 [lipid particle] => H+ [lipid particle] + oleate [lipid particle] + diglyceride (1-18:0, 2-18:1) [lipid particle]
   Genes: LDH1 [YBR204C]

494. TAG lipase (1-18:0, 2-18:1, 3-18:1), lipid particle (No2)
   2.2584e-05 holo_prot_P36165 [cytoplasm] + pmet_r_3291 [lipid particle] => H+ [lipid particle] + oleate [lipid particle] + diglyceride (1-18:0, 2-18:1) [lipid particle]
   Genes: TGL4 [YKR089C]

495. TAG lipase (1-18:0, 2-18:1, 3-18:1), lipid particle (No3)
   2.2584e-05 holo_prot_P40308 [cytoplasm] + pmet_r_3291 [lipid particle] => H+ [lipid particle] + oleate [lipid particle] + diglyceride (1-18:0, 2-18:1) [lipid particle]
   Genes: TGL3 [YMR313C]

496. TAG lipase (1-18:0, 2-18:1, 3-18:1), lipid particle (No4)
   2.2584e-05 holo_prot_Q12043 [cytoplasm] + pmet_r_3291 [lipid particle] => H+ [lipid particle] + oleate [lipid particle] + diglyceride (1-18:0, 2-18:1) [lipid particle]
   Genes: TGL5 [YOR081C]

497. TAG lipase (1-18:1, 2-18:1, 3-16:0), lipid particle (arm)
   triglyceride (1-18:1, 2-18:1, 3-16:0) + H2O => pmet_r_3292  (lipid particle)
   Genes: LDH1 [YBR204C] or TGL4 [YKR089C] or TGL3 [YMR313C] or TGL5 [YOR081C]

498. TAG lipase (1-18:1, 2-18:1, 3-16:0), lipid particle (No1)
   2.2584e-05 holo_prot_P38139 [cytoplasm] + pmet_r_3292 [lipid particle] => H+ [lipid particle] + palmitate [lipid particle] + diglyceride (1-18:1, 2-18:1) [lipid particle]
   Genes: LDH1 [YBR204C]

499. TAG lipase (1-18:1, 2-18:1, 3-16:0), lipid particle (No2)
   2.2584e-05 holo_prot_P36165 [cytoplasm] + pmet_r_3292 [lipid particle] => H+ [lipid particle] + palmitate [lipid particle] + diglyceride (1-18:1, 2-18:1) [lipid particle]
   Genes: TGL4 [YKR089C]

500. TAG lipase (1-18:1, 2-18:1, 3-16:0), lipid particle (No3)
   2.2584e-05 holo_prot_P40308 [cytoplasm] + pmet_r_3292 [lipid particle] => H+ [lipid particle] + palmitate [lipid particle] + diglyceride (1-18:1, 2-18:1) [lipid particle]
   Genes: TGL3 [YMR313C]

501. TAG lipase (1-18:1, 2-18:1, 3-16:0), lipid particle (No4)
   2.2584e-05 holo_prot_Q12043 [cytoplasm] + pmet_r_3292 [lipid particle] => H+ [lipid particle] + palmitate [lipid particle] + diglyceride (1-18:1, 2-18:1) [lipid particle]
   Genes: TGL5 [YOR081C]

502. TAG lipase (1-18:1, 2-18:1, 3-16:1), lipid particle (arm)
   triglyceride (1-18:1, 2-18:1, 3-16:1) + H2O => pmet_r_3293  (lipid particle)
   Genes: LDH1 [YBR204C] or TGL4 [YKR089C] or TGL3 [YMR313C] or TGL5 [YOR081C]

503. TAG lipase (1-18:1, 2-18:1, 3-16:1), lipid particle (No1)
   2.2584e-05 holo_prot_P38139 [cytoplasm] + pmet_r_3293 [lipid particle] => H+ [lipid particle] + palmitoleate [lipid particle] + diglyceride (1-18:1, 2-18:1) [lipid particle]
   Genes: LDH1 [YBR204C]

504. TAG lipase (1-18:1, 2-18:1, 3-16:1), lipid particle (No2)
   2.2584e-05 holo_prot_P36165 [cytoplasm] + pmet_r_3293 [lipid particle] => H+ [lipid particle] + palmitoleate [lipid particle] + diglyceride (1-18:1, 2-18:1) [lipid particle]
   Genes: TGL4 [YKR089C]

505. TAG lipase (1-18:1, 2-18:1, 3-16:1), lipid particle (No3)
   2.2584e-05 holo_prot_P40308 [cytoplasm] + pmet_r_3293 [lipid particle] => H+ [lipid particle] + palmitoleate [lipid particle] + diglyceride (1-18:1, 2-18:1) [lipid particle]
   Genes: TGL3 [YMR313C]